UMP biosynthesis via de novo pathway in Christiangramia fulva

Class: Pyrimidine metabolism. Proteins placed by automatic annotation (unreviewed entries).

Sub-pathway: (S)-dihydroorotate from bicarbonate
Step 1 of 3: carbamoyl-phosphate synthase (glutamine-hydrolyzing) (EC 6.3.5.5); glutaminase (EC 3.5.1.2). Genes: carA (C7S20_01975, A0A2R3Z1I8)
  hydrogencarbonate + L-glutamine + 2 ATP + H2O = carbamoyl phosphate + L-glutamate + 2 ADP + phosphate + 2 H(+) [RHEA:18633]
  L-glutamine + H2O = L-glutamate + NH4(+) [RHEA:15889]
Step 2 of 3: aspartate carbamoyltransferase (EC 2.1.3.2). Genes: pyrB (C7S20_13140, A0A2R3Z7A1)
  carbamoyl phosphate + L-aspartate = N-carbamoyl-L-aspartate + phosphate + H(+) [RHEA:20013]

Sub-pathway: orotate from (S)-dihydroorotate (quinone route)
Step 1 of 1: dihydroorotate dehydrogenase (quinone) (EC 1.3.5.2). Genes: pyrD (C7S20_00980, A0A2R3Z111)
  (S)-dihydroorotate + a quinone = orotate + a quinol [RHEA:30187]

Sub-pathway: UMP from orotate
Step 1 of 2: orotate phosphoribosyltransferase (EC 2.4.2.10). Genes: pyrE (C7S20_01425, A0A2R3Z178)
  orotidine 5'-phosphate + diphosphate = orotate + 5-phospho-alpha-D-ribose 1-diphosphate [RHEA:10380]
Step 2 of 2: orotidine-5'-phosphate decarboxylase (EC 4.1.1.23). Genes: pyrF (C7S20_10660, A0A2R3Z5Z2)
  orotidine 5'-phosphate + H(+) = UMP + CO2 [RHEA:11596]
